Pathway: Cationic antimicrobial peptide (CAMP) resistance - Parasaccharibacter sp. TMW 2.1888
KEGG pathway parz01503
Organism: Parasaccharibacter sp. TMW 2.1888 (Prokaryotes > Bacteria > Alphaproteobacteria > Parasaccharibacter)
The steps and any description are KEGG's general ones. This genome's genes are matched to them by orthology.
Class: Human Diseases > Drug resistance: antimicrobial

Cationic antimicrobial peptides (CAMPs) play an important role in host defense against microbial infection and are key components of the innate immune response. These are found among all classes of life ranging from prokaryotes to humans. In addition to the natural peptides, thousands of synthetic variants have been produced. CAMPs weaken the integrity of the bacterial inner and outer membranes and subsequently kill bacterial cells. On the other hand, bacteria have developed a number of mechanisms against CAMPs. These resistance mechanisms include decreased affinity to CAMPs by substitution of anionic cell surface constituents with cationic molecules; biosynthesis and crosslinking of cell envelope components; external trapping mechanisms that bind or neutralize the CAMPs by direct secretion of proteins, or the release of CAMPs binding molecules from the host cell surface; membrane efflux pumps; and production of peptidases.

[Interactions and regulation (reference wiring, genes placed by orthology)]
- DTQ13_02090 [acrA]/DTQ13_03595 [acrA]/DTQ13_04790 [acrA] binds DTQ13_02095 [acrB]/DTQ13_03590 [acrB]/DTQ13_04795 [acrB].
- The complex of DTQ13_02090 [acrA]/DTQ13_03595 [acrA]/DTQ13_04790 [acrA] + DTQ13_02095 [acrB]/DTQ13_03590 [acrB]/DTQ13_04795 [acrB] binds DTQ13_04125 [tolC]/DTQ13_07320 [tolC]/DTQ13_09120 [tolC].
- DTQ13_07510 [lpxA] activates KDO2-lipid A.

[Genes]
- DTQ13_07110: N-acetylmuramoyl-L-alanine amidase [K01448; EC 3.5.1.28]
- DTQ13_02340: Do family serine endopeptidase [K04771; EC 3.4.21.107]
- DTQ13_05715: PDZ domain-containing protein [K04771; EC 3.4.21.107]
- DTQ13_05940: Do family serine endopeptidase [K04771; EC 3.4.21.107]
- DTQ13_02090: efflux RND transporter periplasmic adaptor subunit [K03585]
- DTQ13_03595: efflux RND transporter periplasmic adaptor subunit [K03585]
- DTQ13_04790: efflux RND transporter periplasmic adaptor subunit [K03585]
- DTQ13_02095: AcrB/AcrD/AcrF family protein [K18138]
- DTQ13_03590: AcrB/AcrD/AcrF family protein [K18138]
- DTQ13_04795: hydrophobe/amphiphile efflux-1 family RND transporter [K18138]
- DTQ13_04125: secretion protein [K12340]
- DTQ13_07320: TolC family protein [K12340]
- DTQ13_09120: secretion protein [K12340]
- DTQ13_07510: acyl-ACP--UDP-N-acetylglucosamine O-acyltransferase [K00677; EC 2.3.1.129]
